Leukotriene B4 biosynthesis in Gasterosteus aculeatus aculeatus

Class: Lipid metabolism. Proteins placed by automatic annotation (unreviewed entries).

Member: leukotriene-A4 hydrolase (EC 3.3.2.6). Genes: ENSGACG00000000675.2 (G3N6F2)
  leukotriene A4 + H2O = leukotriene B4 [RHEA:22324]
